Sulfur metabolism in Actinomadura kijaniata NBRC 14229
Subsystem of EMBL GEMs Actinomadura kijaniata NBRC 14229, a genome-scale metabolic model of Actinomadura kijaniata NBRC 14229. It holds 5 reactions and 3 genes.
The model file names no subsystems; reactions are grouped by the subsystem or pathway that their identifiers have in BiGG, VMH, KEGG or MetaCyc, so a group may be only a fragment of its pathway.

reaction | equation | compartment | EC | gene rule | PMID
FMNH2 dependent monooxygenase | Reduced FMN + O2 + Taurine -> Aminoacetaldehyde + FMN + H+ + H2O + Sulfite | cytosol | - | WP_067823780.1 | -
Thiosulfate Reductase | 2 Reduced glutathione + Thiosulfate <-> Oxidized glutathione + Hydrogen sulfide + Sulfite | cytosol | 2.8.1.3 | - | -
MSHAMID | H2O + Bimane conjugated mycothiol (mtb) -> 1D-myo-inositol 2-deoxy-D-glucopyranoside + Acetyl-cystine-bimane | cytosol | - | WP_067832961.1 | -
Mycothiol synthase | Acetyl-CoA + Cys-1D-myo-inositol 2-deoxy-D-glucopyranoside -> CoA + Mycothiol (reduced) | cytosol | - | WP_083999163.1 | -
Metanesulfonate reductase  NADPH2 | 3 H2O + 3 NADP+ + Methanethiol <-> 4 H+ + Methanesulfonate + 3 NADPH | cytosol | 1.8.2.2 | - | -

Genes: WP_067823780.1, WP_067832961.1, WP_083999163.1